Cellulose degradation in Kluyveromyces dobzhanskii CBS 2104

Class: Glycan metabolism. Proteins placed by automatic annotation (unreviewed entries).

Other members. Genes: KLDO_g1860 (A0A0A8L3C5)
